Cyanoamino acid metabolism - Alienimonas californiensis
KEGG pathway acaf00460
Organism: Alienimonas californiensis (Prokaryotes > Bacteria > Planctomycetota > Alienimonas)
Genes are placed on KEGG's reference pathway by orthology. The organism may not use every step.
Class: Metabolism > Metabolism of other amino acids

[Reactions]
- 3-Cyano-L-alanine => gamma-Glutamyl-beta-cyanoalanine. 3-Cyano-L-alanine + L-Glutamate <=> gamma-Glutamyl-beta-cyanoalanine + H2O (R03970, EC 2.3.2.2). Catalysed by gamma-glutamyltranspeptidase / glutathione hydrolase: ggt (CA12_40170).
- 3-Aminopropiononitrile => gamma-Glutamyl-beta-aminopropiononitrile. 3-Aminopropiononitrile + L-Glutamate <=> gamma-Glutamyl-beta-aminopropiononitrile + H2O (R03971, EC 2.3.2.2). Catalysed by gamma-glutamyltranspeptidase / glutathione hydrolase: ggt.
- Glycine <=> L-Serine. 5,10-Methylenetetrahydrofolate + Glycine + H2O <=> Tetrahydrofolate + L-Serine (R00945, EC 2.1.2.1). Catalysed by glycine hydroxymethyltransferase: glyA (CA12_40090).
